AGORA2 Lachnospiraceae nov ERR2230114: Vitamin B6 metabolism
Organism: Lachnospiraceae nov ERR2230114
7 reactions and 6 genes.
Reactions are grouped by the subsystem they have in other AGORA2 strains.

- D-Erythrose 4-phosphate + H2O + NAD+ <-> 4-Phospho-D-erythronate + 2 H+ + NADH in the cytoplasm. Erythrose 4-phosphate dehydrogenase (EC 1.2.1.72), encoded by ERR2230114.contigs.RAST.CDS.1138.
- Glyceraldehyde 3-phosphate + L-glutamine + D-ribulose 5-phosphate(2-) -> L-glutamate + 3 H2O + H+ + phosphate + Pyridoxal 5-phosphate in the cytoplasm. Pyridoxine biosynthesis glutamine amidotransferase (EC 2.4.2.-), encoded by ERR2230114.contigs.RAST.CDS.399 or ERR2230114.contigs.RAST.CDS.400.
- L-glutamate + 2-Oxo-3-hydroxy-4-phosphobutanoate <-> 2-Oxoglutarate + O-Phospho-4-hydroxy-L-threonine in the cytoplasm. O-Phospho-4-hydroxy-L-threonine:2-oxoglutarate aminotransferase (EC 2.6.1.52), encoded by ERR2230114.contigs.RAST.CDS.1557.
- H2O + O-Phospho-4-hydroxy-L-threonine -> 4-Hydroxy-L-threonine + phosphate in the cytoplasm. 4-Hydroxy-L-threonine synthase (EC 4.2.3.1), encoded by ERR2230114.contigs.RAST.CDS.1841.
- ATP + Pyridoxamine -> ADP + H+ + Pyridoxamine 5-phosphate in the cytoplasm. Pyridoxamine Kinase (EC 2.7.1.35), encoded by ERR2230114.contigs.RAST.CDS.183.
- ATP + Pyridoxal -> ADP + H+ + Pyridoxal 5-phosphate in the cytoplasm. Pyridoxal Kinase (EC 2.7.1.35), encoded by ERR2230114.contigs.RAST.CDS.183.
- ATP + Pyridoxine -> ADP + H+ + Pyridoxine 5-phosphate in the cytoplasm. Pyridoxine Kinase (EC 2.7.1.35), encoded by ERR2230114.contigs.RAST.CDS.183.

Genes: ERR2230114.contigs.RAST.CDS.1841, ERR2230114.contigs.RAST.CDS.1138, ERR2230114.contigs.RAST.CDS.1557, ERR2230114.contigs.RAST.CDS.399, ERR2230114.contigs.RAST.CDS.400, ERR2230114.contigs.RAST.CDS.183